D-Amino acid metabolism - Leucoraja erinaceus (little skate)
KEGG pathway leri00470
Organism: Leucoraja erinaceus (little skate) (Eukaryotes > Animals > other Vertebrates > Cartilaginous fishes)
Derived from the reference map by orthology, which does not show that the pathway is active here.
Class: Metabolism > Metabolism of other amino acids

## Reactions
  cis-4-Hydroxy-D-proline => 1-Pyrroline-4-hydroxy-2-carboxylate. cis-4-Hydroxy-D-proline + Oxygen <=> 1-Pyrroline-4-hydroxy-2-carboxylate + Hydrogen peroxide (R04221, EC 1.4.3.3). Catalysed by D-amino-acid oxidase: 129709175.
  D-Ornithine => 5-Amino-2-oxopentanoic acid. D-Ornithine + H2O + Oxygen <=> 5-Amino-2-oxopentanoic acid + Ammonia + Hydrogen peroxide (R02457, EC 1.4.3.3). Catalysed by D-amino-acid oxidase: 129709175.
  D-Arginine => 5-Guanidino-2-oxopentanoate. D-Arginine + H2O + Oxygen <=> 5-Guanidino-2-oxopentanoate + Ammonia + Hydrogen peroxide (R02923, EC 1.4.3.3). Catalysed by D-amino-acid oxidase: 129709175.
  D-Aspartate => Oxaloacetate. D-Aspartate + H2O + Oxygen <=> Oxaloacetate + Ammonia + Hydrogen peroxide (R00359, EC 1.4.3.1). Catalysed by D-aspartate oxidase: ddo (129696872).
  D-Glutamine => D-Glutamate. D-Glutamine + H2O <=> D-Glutamate + Ammonia (R01579, EC 3.5.1.2). Catalysed by glutaminase: 129698643, 129714675.
  D-Glutamate => 5-Oxo-D-proline. D-Glutamate <=> 5-Oxo-D-proline + H2O (R01583, EC 4.2.1.48). Catalysed by D-glutamate cyclase: dglucy (129700050).
  L-Serine <=> D-Serine (R00589, EC 5.1.1.18). Catalysed by serine racemase: 129694576.
  D-Serine <=> Pyruvate. D-Serine <=> Pyruvate + Ammonia (R00221, EC 4.3.1.18). Catalysed by D-serine ammonia-lyase: zgc:162816 (129714857).
  D-Proline => 1-Pyrroline-2-carboxylate. D-Proline + Oxygen <=> 1-Pyrroline-2-carboxylate + Hydrogen peroxide (R02894, EC 1.4.3.3). Catalysed by D-amino-acid oxidase: 129709175.

## Compounds on the reference map, across all species
Pyruvate; L-Glutamate; 2-Oxoglutarate; Oxaloacetate; Glycine; L-Alanine; L-Lysine; L-Aspartate; L-Arginine; L-Glutamine; L-Serine; L-Methionine; L-Ornithine; L-Phenylalanine; Acetaldehyde; L-Cysteine; D-Alanine; Putrescine; L-Histidine; L-Proline; Phenylpyruvate; L-Threonine; D-Glutamate; D-Aspartate; 5-Aminopentanoate; 2,5-Dioxopentanoate; D-Ornithine; N-Acetyl-L-glutamate; LL-2,6-Diaminoheptanedioate; meso-2,6-Diaminoheptanedioate; UDP-N-acetylmuramoyl-L-alanyl-D-glutamate; D-Lysine; D-Serine; D-Proline; D-Arginine; D-Cysteine; D-Glutamine; D-Threonine; D-Methionine; D-Alanyl-D-alanine; 5-Amino-2-oxopentanoic acid; Hydroxyproline; 4-Methylthio-2-oxobutanoic acid; Bacitracin; Cadaverine; D-Lombricine; 5-Oxo-D-proline; D-Phenylalanine; N-Phospho-D-lombricine; 6-Amino-2-oxohexanoate; 2-Amino-4-oxopentanoic acid; cis-4-Hydroxy-D-proline; 1-Pyrroline-2-carboxylate; 5-Guanidino-2-oxopentanoate; 5-D-Glutamyl-D-glutamyl-peptide; (2R,4S)-2,4-Diaminopentanoate; O-D-Alanyl-poly(ribitol phosphate); 1-Pyrroline-4-hydroxy-2-carboxylate; D-Alanyl-alanyl-poly(glycerolphosphate); (2R,5S)-2,5-Diaminohexanoate; N-Acetyl-D-phenylalanine; 2-Amino-5-oxohexanoate; Linatine; 2-Oxo-4-hydroxy-5-aminovalerate; Pyrrole-2-carboxylate; D-Histidine; Staphylopine; (2S)-2-Amino-4-{[(1R)-1-carboxy-2-(1H-imidazol-4-yl)ethyl]amino}butanoate; N-Acetyl-D-glutamate

## Related pathways
  Glycolysis / Gluconeogenesis; Citrate cycle (TCA cycle); Alanine, aspartate and glutamate metabolism; Glycine, serine and threonine metabolism; Cysteine and methionine metabolism; Lysine degradation; Arginine and proline metabolism; Histidine metabolism; Phenylalanine metabolism; Pyruvate metabolism
